# Efferocytosis - Solea senegalensis (Senegalese sole)
KEGG pathway ssen04148
Organism: Solea senegalensis (Senegalese sole) (Eukaryotes > Animals > Fishes > other Teleostei)
The steps and any description are KEGG's general ones. This genome's genes are matched to them by orthology.
Class: Cellular Processes > Transport and catabolism

Interactions and regulation (reference wiring, genes placed by orthology):
* Key: -> activation, -| inhibition, => induced expression, =| repressed expression, --- binding, -+- dissociation, ..> indirect effect, -/- lost interaction, ... state change.
* casp3a/casp3b -> xkr9 group (xkr9, xkr6a, xkr4, xkr7a, xkr7b, xkr6b)
* casp3a/casp3b -| atp8a2 group (atp8a2, atp8a1, atp11a, atp11c, atp11b, 122763017 [ATP11])
* xkr9 group --- bsg
* xkr9 group ... Phosphatidylserine
* Phosphatidylserine --- mfge8b/122772669 [MFGE8]; gas6; pros1; adgrb1a/122786862 [ADGRB1]; stab1/stab2
* gas6 --- mertka; 122773267 [AXL]; tyro3
* mertka -> mapk1/mapk3 (indirect effect)
* mapk1/mapk3 => 122780440 [PTGS2]/122780441 [PTGS2]; atp2a2b group (atp2a2b, atp2a1l, atp2a2a, atp2a3, atp2a1, si:dkey-28b4.8) (indirect effect)
* 122780440 [PTGS2]/122780441 [PTGS2] -> Prostaglandin E2 (indirect effect)
* Prostaglandin E2 -> ptger2b group (ptger2b, ptger2a, ptger4c, ptger4a, ptger4b, 122780452 [PTGER4])
* ptger2b group -> 122765076 [CREB1] group (122765076 [CREB1], 122765108 [CREB1], 122765116 [CREB1], 122778824 [CREB1]) (indirect effect)
* 122765076 [CREB1] group => tgfb1a
* atp2a2b group -| camk2b1 group (camk2b1, camk2d2, camk2g2, 122759364 [CAMK2], 122766468 [CAMK2], 122780179 [CAMK2], 122783734 [CAMK2]) (indirect effect)
* camk2b1 group phosphorylates mapk12b group (mapk12b, mapk11, mapk14b, mapk12a, mapk14a, mapk13, zgc:171775)
* mapk12b group phosphorylates 122768478 [MAPKAPK2]
* 122768478 [MAPKAPK2] ... alox5a (phosphorylation)
* 122773267 [AXL] --- elmo1/122786307 [ELMO1]
* elmo1/122786307 [ELMO1] --- dock1
* dock1 -> rac1b/122759195 [RAC1]
* tyro3 --- elmo1/122786307 [ELMO1]
* pros1 --- mertka; tyro3
* adgrb1a/122786862 [ADGRB1] --- elmo1/122786307 [ELMO1]
* stab1/stab2 --- gulp1a/122777559 [GULP1]
* gulp1a/122777559 [GULP1] -> rac1b/122759195 [RAC1]
* atp8a2 group --- cdc50c group (cdc50c, tmem30b, 122782628 [TMEM30], 122784364 [TMEM30])
* atp8a2 group ... Phosphatidylserine
* ATP --- p2ry2.1 group (p2ry2.1, p2ry12, 122775977 [P2RY2], 122772953 [P2RY6])
* UTP --- p2ry2.1 group
* Sphingosine 1-phosphate --- s1pr1
* s1pr1 -> nfatc2a group (nfatc2a, nfatc1, nfatc4, 122767575 [NFATC2], 122775063 [NFATC1], 122762476 [NFATC3], 122764778 [NFATC3], 122772618 [NFATC3], 122778828 [NFATC3])
* nfatc2a group => hif1al/hif1aa/122774721 [ARNT]
* hif1al/hif1aa/122774721 [ARNT] => epoa
* epoa --- epor
* epor -> jak2b/jak2a
* jak2b/jak2a phosphorylates mapk1/mapk3
* mapk1/mapk3 -> cebpb
* cebpb => pparg
* pparg => mertka; gas6; mfge8b/122772669 [MFGE8]; cd36
* thbs1b/122783306 [THBS1] --- cd36
* cd36 -> map2k1/map2k2a (indirect effect)
* map2k1/map2k2a phosphorylates mapk1/mapk3
* ano6 group (ano6, ano3, ano5b, ano7, ano11, 122766347 [ANO4], 122760415 [ANO5], 122775867 [ANO5], 122772231 [ANO9], 122776477 [ANO9]) ... Phosphatidylserine
* calr/calr3b/122780610 [CALR] --- 122759893 [LRP1]/122760380 [LRP1]/122777495 [LRP1]; 122767699 [C1QA]/122767721 [C1QB]/122767751 [C1QG]
* 122767699 [C1QA]/122767721 [C1QB]/122767751 [C1QG] --- 122759893 [LRP1]/122760380 [LRP1]/122777495 [LRP1]; scarf1
* 122759893 [LRP1]/122760380 [LRP1]/122777495 [LRP1] --- gulp1a/122777559 [GULP1]
* scarf1 --- gulp1a/122777559 [GULP1]
* pecam1b/pecam1a --- pecam1b/pecam1a
* pecam1b/pecam1a -> ptpn6
* itgb5/122759007 [ITGB3]/122785268 [ITGB3] --- ptk2aa/122774131 [PTK2]
* ptk2aa/122774131 [PTK2] phosphorylates bcar1
* bcar1 --- crkl/crk/122780034 [CRK]
* crkl/crk/122780034 [CRK] -> dock1 (binding/association)
* adam17a group (adam17a, adam17b, adam9b, 122760920 [ADAM10], 122761376 [ADAM10], si:ch1073-396h14.1, 122769972 [ADAM9]) -| mertka
* megf10/megf11/122772225 [MEGF10_11] --- 122767699 [C1QA]/122767721 [C1QB]/122767751 [C1QG]; gulp1a/122777559 [GULP1]
* 122774171 [SIGLEC10] -> ptpn6; ptpn11a/ptpn11b
* rab5ab group (rab5ab, rab5aa, rab5b, rab5c, 122759630 [RAB5C]) --- tgfbrap1 group (tgfbrap1, vps8, vps11, vps16, vps18, vps33a, 122782572 [VPS3], 122782858 [VPS3])
* S-Adenosyl-L-methionine -> dnmt3aa/122761182 [DNMT3]/122783210 [DNMT3]
* dnmt3aa/122761182 [DNMT3]/122783210 [DNMT3] -| dusp4 group (dusp4, dusp8a, dusp16, dusp7, dusp2, dusp5, 122768993 [DUSP2S], 122777848 [DUSP2S], si:ch211-195b15.8) (indirect effect)
* dusp4 group -| mapk1/mapk3
* NAD+ -> sirt1
* sirt1 -> pbx1b/pbx1a
* pbx1b/pbx1a => il10
* slc66a1/122772940 [PQLC2] ... L-Arginine
* vps11 group (vps11, vps16, vps18, vps33a, vps39, vps41) --- 122768214 [RAB7A]/122768542 [RAB7A]
* lipf -> nr1h3; ppardb/pparg
* nr1h3 => tgfb1a
* pla2g15 -> ppardb/pparg

Genes:
* uqcrfs1 (122772796): ubiquinol-cytochrome c reductase iron-sulfur subunit [K00411; EC 7.1.1.8]
* alox5a (122781462): arachidonate 5-lipoxygenase [K00461; EC 1.13.11.34]
* lipf (122759074): lysosomal acid lipase/cholesteryl ester hydrolase [K01052; EC 3.1.1.13]
* 122773572: caspase 1 [K01370; EC 3.4.22.36]
* arg1 (122758819): arginase [K01476; EC 3.5.3.1]
* arg2 (122782915): arginase [K01476; EC 3.5.3.1]
* 122782548: ornithine decarboxylase 1-like isoform X1 [K01581; EC 4.1.1.17]
* 122782573: ornithine decarboxylase-like [K01581; EC 4.1.1.17]
* odc1 (122783322): ornithine decarboxylase [K01581; EC 4.1.1.17]
* casp3a (122770713): caspase 3 [K02187; EC 3.4.22.56]
* casp3b (122778867): caspase 3 [K02187; EC 3.4.22.56]
* pros1 (122772846): protein S [K03908]
* 122767699: complement C1q subcomponent subunit A [K03986]
* 122767721: complement C1q subcomponent subunit B [K03987]
* 122767751: complement C1q subcomponent subunit C [K03988]
* ptger2b (122784000): prostaglandin E receptor 2b subtype EP2 isoform X1 [K04259]
* ptger2a (122784331): prostaglandin E receptor 2a (subtype EP2) [K04259]
* ptger4c (122759514): prostaglandin E receptor 4 (subtype EP4) c [K04261]
* ptger4a (122769485): prostaglandin E receptor 4 (subtype EP4) a [K04261]
* 122780452: prostaglandin E2 receptor EP4 subtype-like [K04261]
* ptger4b (122787076): prostaglandin E receptor 4 (subtype EP4) b [K04261]
* p2ry2.1 (122773091): P2Y purinoceptor 2 [K04269]
* 122775977: P2Y purinoceptor 1-like [K04269]
* 122772953: P2Y purinoceptor 3 isoform X1 [K04272]
* s1pr1 (122780658): sphingosine 1-phosphate receptor 1 [K04288]
* p2ry12 (122773075): P2Y purinoceptor 12 [K04298]
* map2k1 (122775740): dual specificity mitogen-activated protein kinase kinase 1 [K04368; EC 2.7.12.2]
* map2k2a (122781086): dual specificity mitogen-activated protein kinase kinase 2a [K04369; EC 2.7.12.2]
* mapk1 (122769688): mitogen-activated protein kinase 1 [K04371; EC 2.7.11.24]
* mapk3 (122784921): mitogen-activated protein kinase 3 [K04371; EC 2.7.11.24]
* 122759195: ras-related C3 botulinum toxin substrate 1-like [K04392]
* rac1b (122785663): ras-related C3 botulinum toxin substrate 1b [K04392]
* 122758623: caspase 7 [K04397; EC 3.4.22.60]
* casp7 (122759030): caspase 7 [K04397; EC 3.4.22.60]
* crkl (122758420): C-crk adapter molecule crk [K04438]
* crk (122773063): C-crk adapter molecule crk [K04438]
* 122780034: C-crk adapter molecule crk [K04438]
* mapk12b (122766959): mitogen-activated protein kinase 12b [K04441; EC 2.7.11.24]
* mapk11 (122766961): mitogen-activated protein kinase 11 [K04441; EC 2.7.11.24]
* mapk14b (122767630): mitogen-activated protein kinase 14B [K04441; EC 2.7.11.24]
* mapk12a (122775763): mitogen-activated protein kinase 12 [K04441; EC 2.7.11.24]
* mapk14a (122777114): mitogen-activated protein kinase 14A isoform X1 [K04441; EC 2.7.11.24]
* mapk13 (122777639): mitogen-activated protein kinase 13 [K04441; EC 2.7.11.24]
* zgc:171775 (122777856): STKc_p38 domain-containing protein isoform X1 [K04441; EC 2.7.11.24]
* 122768478: MAP kinase-activated protein kinase 2 [K04443; EC 2.7.11.1]
* 122775063: nuclear factor of activated T-cells, cytoplasmic 1-like isoform X1 [K04446]
* nfatc1 (122786202): nuclear factor of activated T-cells, cytoplasmic 1 [K04446]
* jak2b (122769629): tyrosine-protein kinase JAK2 isoform X1 [K04447; EC 2.7.10.2]
* jak2a (122787064): tyrosine-protein kinase JAK2a [K04447; EC 2.7.10.2]
* dusp4 (122758098): dual specificity protein phosphatase [K04459; EC 3.1.3.16, 3.1.3.48]
* dusp8a (122764945): dual specificity protein phosphatase [K04459; EC 3.1.3.16, 3.1.3.48]
* dusp16 (122766953): dual specificity protein phosphatase [K04459; EC 3.1.3.16, 3.1.3.48]
* dusp7 (122768579): dual specificity protein phosphatase [K04459; EC 3.1.3.16, 3.1.3.48]
* 122768993: dual specificity protein phosphatase [K04459; EC 3.1.3.16, 3.1.3.48]
* dusp2 (122769043): dual specificity protein phosphatase [K04459; EC 3.1.3.16, 3.1.3.48]
* dusp5 (122771642): dual specificity protein phosphatase [K04459; EC 3.1.3.16, 3.1.3.48]
* 122777848: dual specificity protein phosphatase [K04459; EC 3.1.3.16, 3.1.3.48]
* si:ch211-195b15.8 (122785636): dual specificity protein phosphatase [K04459; EC 3.1.3.16, 3.1.3.48]
* ppardb (122777099): peroxisome proliferator-activated receptor delta [K04504]
* 122759364: calcium/calmodulin-dependent protein kinase type II subunit gamma-like isoform X1 [K04515; EC 2.7.11.17]
* 122766468: calcium/calmodulin-dependent protein kinase type II delta 1 chain isoform X1 [K04515; EC 2.7.11.17]
* camk2b1 (122769541): calcium/calmodulin-dependent protein kinase (CaM kinase) II beta 1 isoform X1 [K04515; EC 2.7.11.17]
* camk2d2 (122770769): calcium/calmodulin-dependent protein kinase type II delta 2 chain isoform X1 [K04515; EC 2.7.11.17]
* 122780179: calcium/calmodulin-dependent protein kinase type II subunit alpha [K04515; EC 2.7.11.17]
* camk2g2 (122781651): calcium/calmodulin-dependent protein kinase type II subunit gamma isoform X1 [K04515; EC 2.7.11.17]
* 122783734: calcium/calmodulin-dependent protein kinase type II subunit beta-like isoform X1 [K04515; EC 2.7.11.17]
* 122759893: low-density lipoprotein receptor-related protein 1-like [K04550]
* 122760380: low-density lipoprotein receptor-related protein 1-like [K04550]
* 122777495: low-density lipoprotein receptor-related protein 1-like [K04550]
* adgrb1a (122774471): adhesion G protein-coupled receptor B1 isoform X1 [K04596]
* 122786862: adhesion G protein-coupled receptor B1 [K04596]
* 122770984: sphingosine kinase 1-like [K04718; EC 2.7.1.91]
* sphk2 (122774804): sphingosine kinase 2 isoform X1 [K04718; EC 2.7.1.91]
* 122785854: sphingosine kinase 1 [K04718; EC 2.7.1.91]
* epor (122785107): erythropoietin receptor [K05079]
* 122773267: tyrosine-protein kinase receptor UFO [K05115; EC 2.7.10.1]
* tyro3 (122764804): tyrosine-protein kinase receptor TYRO3 [K05116; EC 2.7.10.1]
* mertka (122782141): tyrosine-protein kinase Mer [K05117; EC 2.7.10.1]
* epoa (122766769): erythropoietin isoform X1 [K05437]
* il10 (122767793): interleukin-10 [K05443]
* gas6 (122772251): growth arrest-specific protein 6 [K05464]
* ptpn6 (122774110): tyrosine-protein phosphatase non-receptor type 6 [K05697; EC 3.1.3.48]
* 122774131: focal adhesion kinase 1-like isoform X1 [K05725; EC 2.7.10.2]
* ptk2aa (122786190): protein tyrosine kinase 2aa isoform X1 [K05725; EC 2.7.10.2]
* bcar1 (122764718): breast cancer anti-estrogen resistance 1 [K05726]
* atp2a2b (122758238): sarcoplasmic/endoplasmic reticulum calcium ATPase 2b [K05853; EC 7.2.2.10]
* atp2a1l (122759220): ATPase sarcoplasmic/endoplasmic reticulum Ca2+ transporting 1, like isoform X1 [K05853; EC 7.2.2.10]
* atp2a2a (122769318): sarcoplasmic/endoplasmic reticulum calcium ATPase 2 isoform X1 [K05853; EC 7.2.2.10]
* si:dkey-28b4.8 (122770873): sarcoplasmic/endoplasmic reticulum calcium ATPase 2 isoform X1 [K05853; EC 7.2.2.10]
* atp2a3 (122779537): sarcoplasmic/endoplasmic reticulum calcium ATPase 1 isoform X1 [K05853; EC 7.2.2.10]
* atp2a1 (122785090): sarcoplasmic/endoplasmic reticulum calcium ATPase 1 isoform X1 [K05853; EC 7.2.2.10]
* 122765076: cyclic AMP-responsive element-binding protein 1-like [K05870]
* 122765108: cyclic AMP-responsive element-binding protein 1-like [K05870]
* 122765116: cyclic AMP-responsive element-binding protein 1-like [K05870]
* 122778824: cyclic AMP-responsive element-binding protein 1-like [K05870]
* adam17a (122782844): disintegrin and metalloproteinase domain-containing protein 17a isoform X1 [K06059; EC 3.4.24.86]
* adam17b (122784344): disintegrin and metalloproteinase domain-containing protein 17 [K06059; EC 3.4.24.86]
* pla2g15 (122776303): lysophospholipase III [K06129; EC 3.1.1.5]
* cd36 (122766724): platelet glycoprotein 4 [K06259]
* pecam1b (122770877): platelet endothelial cell adhesion molecule isoform X1 [K06471]
* pecam1a (122785596): platelet endothelial cell adhesion molecule isoform X1 [K06471]
* 122759007: integrin beta-3-like [K06493]
* 122785268: integrin beta-3-like [K06493]
* bsg (122780687): basigin isoform X1 [K06535]
* itgb5 (122765018): integrin beta 5 [K06588]
* 122760920: disintegrin and metalloproteinase domain-containing protein 10-like [K06704; EC 3.4.24.81]
* 122761376: disintegrin and metalloproteinase domain-containing protein 10-like isoform X1 [K06704; EC 3.4.24.81]
* si:ch1073-396h14.1 (122780907): disintegrin and metalloproteinase domain-containing protein 10 isoform X1 [K06704; EC 3.4.24.81]
* 122774171: sialic acid binding Ig-like lectin 10 [K06749]
* adam9b (122759225): disintegrin and metalloproteinase domain-containing protein 9 [K06834; EC 3.4.24.-]
* 122769972: disintegrin and metalloproteinase domain-containing protein 9 [K06834; EC 3.4.24.-]
* ptpn11a (122758347): tyrosine-protein phosphatase non-receptor type 11 [K07293; EC 3.1.3.48]
* ptpn11b (122776904): tyrosine-protein phosphatase non-receptor type 11 [K07293; EC 3.1.3.48]
* slc2a1b (122768380): MFS transporter, SP family, solute carrier family 2 (facilitated glucose transporter), member 1 [K07299]
* 122776601: MFS transporter, SP family, solute carrier family 2 (facilitated glucose transporter), member 1 [K07299]
* slc2a1c (122782461): MFS transporter, SP family, solute carrier family 2 (facilitated glucose transporter), member 1 [K07299]
* rab14l (122758244): RAB14, member RAS oncogene family, like [K07881]
* 122768355: ras-related protein Rab-14-like [K07881]
* rab5ab (122774669): RAB5A, member RAS oncogene family, b [K07887]
* rab5aa (122786010): RAB5A, member RAS oncogene family, a [K07887]
* rab5b (122762125): ras-related protein Rab-5B [K07888]
* 122759630: ras-related protein Rab-5C-like [K07889]
* rab5c (122785136): ras-related protein Rab-5C [K07889]
* 122768214: ras-related protein rab7 [K07897; EC 3.6.5.2]
* 122768542: ras-related protein rab7-like [K07897; EC 3.6.5.2]
* 122765136: Ras-related protein Rab-17 [K07909]
* 122780610: calreticulin-like [K08057]
* calr (122780773): calreticulin [K08057]
* calr3b (122781574): calreticulin 3b [K08057]
* 122767791: monocarboxylate transporter 1-like [K08179]
* 122777615: monocarboxylate transporter 1-like [K08179]
* hif1al (122773516): hypoxia-inducible factor 1 alpha [K08268]
* hif1aa (122782663): hypoxia-inducible factor 1 alpha [K08268]
* si:dkey-165a24.9 (122766384): probable G-protein coupled receptor 132 [K08426]
* pparg (122768506): peroxisome proliferator-activated receptor gamma [K08530]
* nr1h3 (122772301): liver X receptor alpha [K08536]
* 122759191: carnitine O-palmitoyltransferase 1, liver isoform [K08765; EC 2.3.1.21]
* cpt1ab (122775627): carnitine O-palmitoyltransferase 1, liver isoform [K08765; EC 2.3.1.21]
* cpt1b (122776222): carnitine O-palmitoyltransferase 1, liver isoform [K08765; EC 2.3.1.21]
* cpt1a2b (122785172): carnitine O-palmitoyltransferase 1, liver isoform [K08765; EC 2.3.1.21]
* 122774721: aryl hydrocarbon receptor nuclear translocator [K09097]
* pbx1b (122759906): pre-B-cell leukemia transcription factor 1 [K09355]
* pbx1a (122766815): pre-B-cell leukemia transcription factor 1 [K09355]
* cebpb (122777383): CCAAT/enhancer binding protein (C/EBP), beta [K10048]
* ch25hl2 (122758601): cholesterol 25-hydroxylase [K10223; EC 1.14.99.38]
* ch25h (122759451): cholesterol 25-hydroxylase [K10223; EC 1.14.99.38]
* ch25hl1.1 (122761719): cholesterol 25-hydroxylase [K10223; EC 1.14.99.38]
* ch25hl3 (122769910): cholesterol 25-hydroxylase [K10223; EC 1.14.99.38]
* ch25hl1.2 (122770032): cholesterol 25-hydroxylase [K10223; EC 1.14.99.38]
* sirt1 (122781865): NAD-dependent protein deacetylase sirtuin 1 [K11411; EC 2.3.1.286]
* 122780440: prostaglandin G/H synthase 2-like [K11987; EC 1.14.99.1]
* 122780441: prostaglandin G/H synthase 2-like [K11987; EC 1.14.99.1]
* elmo1 (122764110): engulfment and cell motility protein 1 [K12366]
* 122786307: engulfment and cell motility protein 1 [K12366]
* sgk2b (122775081): serine/threonine-protein kinase Sgk2b [K13302; EC 2.7.11.1]
* sgk1 (122784132): serine/threonine-protein kinase Sgk1 isoform X1 [K13302; EC 2.7.11.1]
* si:ch211-195b13.1 (122786220): STKc_SGK domain-containing protein isoform X1 [K13302; EC 2.7.11.1]
* tgfb1a (122773574): transforming growth factor, beta 1a [K13375]
* dock1 (122759646): dedicator of cytokinesis protein 1 [K13708]
* atp8a2 (122774191): phospholipid-transporting ATPase [K14802; EC 7.6.2.1]
* atp8a1 (122778379): phospholipid-transporting ATPase [K14802; EC 7.6.2.1]
* pla2g6 (122771085): calcium-independent phospholipase A2 [K16343; EC 3.1.1.4]
* 122783306: thrombospondin-1-like [K16857]
* thbs1b (122784081): thrombospondin-1 [K16857]
* 122772669: EGF-like repeat and discoidin I-like domain-containing protein 3 isoform X1 [K17253]
* mfge8b (122776212): milk fat globule EGF and factor V/VIII domain containing b isoform X1 [K17253]
* 122767575: nuclear factor of activated T-cells, cytoplasmic 2-like isoform X1 [K17332]
* nfatc2a (122777768): nuclear factor of activated T-cells, cytoplasmic 2 isoform X1 [K17332]
* 122762476: nuclear factor of activated T-cells, cytoplasmic 3-like [K17333]
* 122764778: nuclear factor of activated T-cells, cytoplasmic 3-like [K17333]
* 122772618: nuclear factor of activated T-cells, cytoplasmic 3-like [K17333]
* 122778828: nuclear factor of activated T-cells, cytoplasmic 3-like [K17333]
* nfatc4 (122770718): nuclear factor of activated T-cells, cytoplasmic 4 [K17334]
* 122761182: DNA (cytosine-5)-methyltransferase 3A-like isoform X1 [K17398; EC 2.1.1.37]
* 122783210: DNA (cytosine-5)-methyltransferase 3A-like isoform X1 [K17398; EC 2.1.1.37]
* dnmt3aa (122784569): DNA (cytosine-5-)-methyltransferase 3 alpha a isoform X1 [K17398; EC 2.1.1.37]
* stab2 (122766406): stabilin-2 [K19013]
* stab1 (122767844): stabilin-1 [K19020]
* 122760415: anoctamin-5-like isoform X1 [K19480]
* ano5b (122772885): anoctamin-5b isoform X1 [K19480]
* 122775867: anoctamin-5-like [K19480]
* ano3 (122776052): anoctamin-3 isoform X1 [K19498]
* 122766347: anoctamin-4-like [K19499]
* ano6 (122766614): anoctamin-6 [K19500]
* ano7 (122773644): anoctamin-7 [K19501]
* ano11 (122777391): anoctamin-7 isoform X1 [K19501]
* 122772231: anoctamin-9-like [K19503]
* 122776477: anoctamin-9-like [K19503]
* tgfbrap1 (122772160): vacuolar protein sorting-associated protein 3 [K20177]
* 122782572: vacuolar protein sorting-associated protein 3 [K20177]
* 122782858: vacuolar protein sorting-associated protein 3 [K20177]
* vps8 (122781888): vacuolar protein sorting-associated protein 8 [K20178]
* vps11 (122780074): vacuolar protein sorting-associated protein 11 [K20179]
* vps16 (122786975): vacuolar protein sorting-associated protein 16 [K20180]
* vps18 (122784467): vacuolar protein sorting-associated protein 18 [K20181]
* vps33a (122770134): vacuolar protein sorting-associated protein 33A [K20182]
* vps39 (122783236): Vam6/Vps39-like protein vacuolar protein sorting-associated protein 39 [K20183]
* vps41 (122778614): vacuolar protein sorting-associated protein 41 [K20184]
* gulp1a (122761740): PTB domain-containing engulfment adapter protein 1 [K23285]
* 122777559: PTB domain-containing engulfment adapter protein 1 [K23285]
* 122772940: solute carrier family 66 (lysosomal lysine-arginine transporter), member 1 [K23678]
* slc66a1 (122777878): solute carrier family 66 (lysosomal lysine-arginine transporter), member 1 [K23678]
* megf10 (122761958): multiple epidermal growth factor-like domains protein 10/11 [K24068]
* 122772225: multiple epidermal growth factor-like domains protein 10/11 [K24068]
* megf11 (122776237): multiple epidermal growth factor-like domains protein 10/11 [K24068]
* scarf1 (122773305): scavenger receptor class F member 1 [K24318]
* xkr6a (122761502): XK-related protein 4/6/7 [K26811]
* xkr4 (122764082): XK-related protein 4/6/7 [K26811]
* xkr7a (122776900): XK-related protein 4/6/7 [K26811]
* xkr7b (122777757): XK-related protein 4/6/7 [K26811]
* xkr6b (122784540): XK-related protein 4/6/7 [K26811]
* xkr9 (122776177): XK-related protein 9 [K26814]
* atp11a (122760708): phospholipid-transporting ATPase [K26934; EC 7.6.2.1]
* 122763017: phospholipid-transporting ATPase [K26934; EC 7.6.2.1]
* atp11c (122778406): phospholipid-transporting ATPase [K26934; EC 7.6.2.1]
* atp11b (122780596): phospholipid-transporting ATPase [K26934; EC 7.6.2.1]
* cdc50c (122761941): cell cycle control protein 50 [K26935]
* 122782628: cell cycle control protein 50 [K26935]
* tmem30b (122782708): cell cycle control protein 50 [K26935]
* 122784364: cell cycle control protein 50 [K26935]
